A KEGG organism pathway
Organism: Clostridium septicum (Prokaryotes > Bacteria > Clostridia > Clostridium)
Projected from a reference pathway through KEGG orthologs, so not all of it need apply to this organism.

## Reactions
* 3-Methyl-2-oxobutanoic acid => L-Valine. L-Valine + 2-Oxoglutarate <=> 3-Methyl-2-oxobutanoic acid + L-Glutamate (R01214, EC 2.6.1.42). Catalysed by branched-chain amino acid aminotransferase: CP523_02775, CP523_03160.
* (S)-3-Methyl-2-oxopentanoic acid => L-Isoleucine. L-Isoleucine + 2-Oxoglutarate <=> (S)-3-Methyl-2-oxopentanoic acid + L-Glutamate (R02199, EC 2.6.1.42). Catalysed by branched-chain amino acid aminotransferase: CP523_02775, CP523_03160.
* L-Threonine => 2-Oxobutanoate. L-Threonine <=> 2-Oxobutanoate + Ammonia (R00996, EC 4.3.1.19). Catalysed by threonine dehydratase: CP523_00040.
* L-Leucine <=> 4-Methyl-2-oxopentanoate. L-Leucine + 2-Oxoglutarate <=> 4-Methyl-2-oxopentanoate + L-Glutamate (R01090, EC 2.6.1.42). Catalysed by branched-chain amino acid aminotransferase: CP523_02775, CP523_03160.

Name of this pathway: Valine, leucine and isoleucine biosynthesis - Clostridium septicum
KEGG pathway csep00290
Class: Metabolism > Amino acid metabolism
